Cholesterol metabolism in Paeniclostridium sordellii AM370
Subsystem of AGORA2 Paeniclostridium sordellii AM370, a genome-scale metabolic model of Paeniclostridium sordellii AM370, version 2.01. It holds 4 reactions and 5 genes.
Reactions are grouped by the subsystem they have in other AGORA2 strains.

1. Dimethylallyltranstransferase, EC 2.5.1.1
   Dimethylallyl diphosphate + Isopentenyl diphosphate → Geranyl diphosphate + Diphosphate  (cytoplasm)
   Genes: unknown genes and Paeniclostridium_sordellii_AM370__.RAST.CDS.2846

2. Geranyltranstransferase, EC 2.5.1.10
   Geranyl diphosphate + Isopentenyl diphosphate → Farnesyl diphosphate + Diphosphate  (cytoplasm)
   Genes: unknown genes and Paeniclostridium_sordellii_AM370__.RAST.CDS.2846

3. Farnesyltranstransferase, EC 2.5.1.29
   Farnesyl diphosphate + Isopentenyl diphosphate → 2-trans,6-trans,10-trans-geranylgeranyl diphosphate(3-) + Diphosphate  (cytoplasm)
   Genes: Paeniclostridium_sordellii_AM370__.RAST.CDS.247 or Paeniclostridium_sordellii_AM370__.RAST.CDS.323

4. Farnesyltranstransferase (Trans, Trans, Cis-Geranylgeranyl Diphosphate-Generating), EC 2.5.1.-
   Farnesyl diphosphate + Isopentenyl diphosphate → Diphosphate + trans,trans,cis-Geranylgeranyl diphosphate  (cytoplasm)
   Genes: Paeniclostridium_sordellii_AM370__.RAST.CDS.2987 or Paeniclostridium_sordellii_AM370__.RAST.CDS.2528

Genes: Paeniclostridium_sordellii_AM370__.RAST.CDS.2846, Paeniclostridium_sordellii_AM370__.RAST.CDS.247, Paeniclostridium_sordellii_AM370__.RAST.CDS.323, Paeniclostridium_sordellii_AM370__.RAST.CDS.2987, Paeniclostridium_sordellii_AM370__.RAST.CDS.2528